Organism: Coffea canephora
Source: MapMan bin assignment (PLAZA 5.0)

Genes assigned to this bin (1):
- Cc09_g03200

MapMan bin: Photosynthesis > photophosphorylation > photosystem II > photosynthetic acclimation > non-photochemical quenching (NPQ) > qE/qZ-type quenching > xanthophyll cycle > violaxanthin de-epoxidase (VDE)
Identifier: 1.1.1.5.3.1.2.1
Parent bin: Photosynthesis > photophosphorylation > photosystem II > photosynthetic acclimation > non-photochemical quenching (NPQ) > qE/qZ-type quenching > xanthophyll cycle
